# Acarbose and validamycin biosynthesis - Erwinia billingiae
KEGG pathway ebi00525
Organism: Erwinia billingiae (Prokaryotes > Bacteria > Enterobacteria > Erwinia)
Genes are placed on KEGG's reference pathway by orthology. The organism may not use every step.
Class: Metabolism > Biosynthesis of other secondary metabolites

## Reactions
* D-Glucose 1-phosphate => dTDP-glucose. dTTP + D-Glucose 1-phosphate <=> Diphosphate + dTDP-glucose (R02328, EC 2.7.7.24). Catalysed by glucose-1-phosphate thymidylyltransferase: rfbA (EbC_29260).
* dTDP-glucose => dTDP-4-oxo-6-deoxy-D-glucose. dTDP-glucose <=> dTDP-4-oxo-6-deoxy-D-glucose + H2O (R06513, EC 4.2.1.46). Catalysed by dTDP-glucose 4,6-dehydratase: rfbB (EbC_29280).
